EMBL GEMs Conchiformibius steedae DSM 2580: Lysine metabolism
Organism: Conchiformibius steedae DSM 2580
11 reactions and 2 genes.
The model file names no subsystems; reactions are grouped by the subsystem or pathway that their identifiers have in BiGG, VMH, KEGG or MetaCyc, so a group may be only a fragment of its pathway.

- L-Glutamate + 2 Oxoadipate <=> 2-Oxoglutarate + L 2 Aminoadipate in the cytosol. 2 aminoadipate transaminase (EC 2.6.1.39), no gene assigned.
- L-Lysine <=> D-Lysine in the cytosol. Lysine racemase (EC 5.1.1.9), no gene assigned.
- Pyruvate + D-Lysine <=> D-Alanine + 6-Amino-2-oxohexanoate in the cytosol. D Lysinepyruvate aminotransferase, no gene assigned.
- 6-Amino-2-oxohexanoate <=> H2O + Delta1-Piperideine-2-carboxylate in the cytosol. PPD2CSPp spontaneous cyclization reaction, no gene assigned.
- H+ + NADPH + Delta1-Piperideine-2-carboxylate => NADP+ + L-Pipecolate in the cytosol. L PipecolateNADP 2 oxidoreductase (EC 1.5.1.21), no gene assigned.
- O2 + L-Pipecolate => H+ + Hydrogen peroxide + 2,3,4,5-Tetrahydropyridine-2-carboxylate in the cytosol. L Pipecolateoxygen 1 6 oxidoreductase (EC 1.5.3.7), no gene assigned.
- H+ + H2O + 2,3,4,5-Tetrahydropyridine-2-carboxylate <=> L 2 Aminoadipate 6 semialdehyde in the cytosol. AAPSAS (EC 1.2.1.31, 1.4.1.18), no gene assigned.
- H2O + NAD+ + L 2 Aminoadipate 6 semialdehyde => 2 H+ + NADH + L 2 Aminoadipate in the cytosol. L-aminoadipate-semialdehyde dehydrogenase (NADH) (EC 1.2.1.31), no gene assigned.
- H+ + 2 Oxoadipate + Lipoamide => CO2 + S-Glutaryldihydrolipoamide in the cytosol. 2 Oxoadipatelipoamde 2 oxidoreductase decarboxylating and acceptor succinylating (EC 1.2.4.2), encoded by WP_027021586.1.
- CoA + S-Glutaryldihydrolipoamide => Dihydrolipoamide + Glutaryl-CoA in the cytosol. Glutaryl CoAdihydrolipoamide S succinyltransferase (EC 2.3.1.61), encoded by WP_084481840.1.
- FAD + H+ + Glutaryl-CoA => Crotonoyl-CoA + CO2 + FADH2 in the cytosol. Glutaryl-CoA dehydrogenase (citosol) (EC 1.3.99.7), no gene assigned.